Carbapenem biosynthesis - Bradyrhizobium xenonodulans
KEGG pathway bxn00332
Organism: Bradyrhizobium xenonodulans (Prokaryotes > Bacteria > Alphaproteobacteria > Bradyrhizobium)
Projected from a reference pathway through KEGG orthologs, so not all of it need apply to this organism.
Only part of this genome's gene assignments is listed here.
Class: Metabolism > Biosynthesis of other secondary metabolites

[Reactions]
- L-Glutamate => L-Glutamyl 5-phosphate. ATP + L-Glutamate <=> ADP + L-Glutamyl 5-phosphate (R00239, EC 2.7.2.11). Catalysed by glutamate 5-kinase: proB (I3J27_02080).
